One subsystem of AGORA2 Campylobacter troglodytis MIT 05 9149A, a genome-scale metabolic model of Campylobacter troglodytis MIT 05 9149A, version 2.01: 17 reactions and 8 genes.

1. 4-amino-4-deoxychorismate synthase, EC 2.6.1.85
   chorismate + L-glutamine -> 4-amino-4-deoxychorismate + L-glutamate  (cytosol)
   Genes: Campylobacter_troglodytis_MIT_05_9149A__.RAST.CDS.2021

2. dihydrofolate synthase, EC 6.3.2.12
   ATP + Dihydropteroate + L-glutamate -> ADP + 7,8-Dihydrofolate + H+ + phosphate  (cytosol)
   Genes: Campylobacter_troglodytis_MIT_05_9149A__.RAST.CDS.1229 and Campylobacter_troglodytis_MIT_05_9149A__.RAST.CDS.1229

3. dihydrofolate reductase, EC 1.5.1.3
   7,8-Dihydrofolate + NADP+ <-> Folate + NADPH  (cytosol)
   Genes: Campylobacter_troglodytis_MIT_05_9149A__.RAST.CDS.1473

4. Dihydrofolate Reductase, EC 1.5.1.3
   7,8-Dihydrofolate + H+ + NADPH <-> NADP+ + 5,6,7,8-Tetrahydrofolate  (cytosol)
   Genes: Campylobacter_troglodytis_MIT_05_9149A__.RAST.CDS.1473

5. TetrahydrofolateL-glutamate gamma-ligase (ADP-forming), EC 6.3.2.17
   ATP + L-glutamate + 5,6,7,8-Tetrahydrofolate -> ADP + H+ + phosphate + Tetrahydrofolyl-[Glu](2)  (cytosol)
   Genes: Campylobacter_troglodytis_MIT_05_9149A__.RAST.CDS.1229 and Campylobacter_troglodytis_MIT_05_9149A__.RAST.CDS.1229

6. Folylpolyglutamate Synthetase (10Fthf), EC 6.3.2.17
   10-Formyltetrahydrofolate + ATP + 4 L-glutamate -> 10-formyltetrahydrofolate-[Glu](5) + ADP + 3 H2O + H+ + phosphate  (cytosol)
   Genes: Campylobacter_troglodytis_MIT_05_9149A__.RAST.CDS.1229 and Campylobacter_troglodytis_MIT_05_9149A__.RAST.CDS.1229

7. dihydropteroate synthase, EC 2.5.1.15
   2-Amino-4-hydroxy-6-hydroxymethyl-7,8-dihydropteridine + 4-Aminobenzoate -> Dihydropteroate + H2O  (cytosol)
   Genes: Campylobacter_troglodytis_MIT_05_9149A__.RAST.CDS.1473

8. 5-Formethyltetrahydrofolate Cyclo-Ligase, EC 6.3.3.2
   5-formyltetrahydrofolate(2-) + ATP -> ADP + 5,10-Methenyltetrahydrofolate + phosphate  (cytosol)
   Genes: Campylobacter_troglodytis_MIT_05_9149A__.RAST.CDS.854

9. Methenyltetrahydrofolate Cyclohydrolase, EC 3.5.4.9
   H2O + 5,10-Methenyltetrahydrofolate <-> 10-Formyltetrahydrofolate + H+  (cytosol)
   Genes: Campylobacter_troglodytis_MIT_05_9149A__.RAST.CDS.3383 and Campylobacter_troglodytis_MIT_05_9149A__.RAST.CDS.3383

10. Methylenetetrahydrofolate Dehydrogenase (NADP), EC 1.5.1.5
   5,10-Methylenetetrahydrofolate + NADP+ <-> 5,10-Methenyltetrahydrofolate + NADPH  (cytosol)
   Genes: Campylobacter_troglodytis_MIT_05_9149A__.RAST.CDS.3383 and Campylobacter_troglodytis_MIT_05_9149A__.RAST.CDS.3383

11. 2-amino-4-hydroxy-6-hydroxymethyldihydropteridine diphosphokinase, EC 2.7.6.3
   2-Amino-4-hydroxy-6-hydroxymethyl-7,8-dihydropteridine + ATP -> 2-Amino-4-hydroxy-6-hydroxymethyl-7,8-dihydropteridine diphosphate + AMP + H+  (cytosol)
   Genes: Campylobacter_troglodytis_MIT_05_9149A__.RAST.CDS.2631

12. dihydropteroate synthase, EC 2.5.1.15
   2-Amino-4-hydroxy-6-hydroxymethyl-7,8-dihydropteridine diphosphate + 4-Aminobenzoate -> Dihydropteroate + Diphosphate  (cytosol)
   Genes: Campylobacter_troglodytis_MIT_05_9149A__.RAST.CDS.1473

13. methylenetetrahydrofolate reductase NADPH2, EC 1.5.1.20
   5-Methyltetrahydrofolate + NADP+ <-> 2 H+ + 5,10-Methylenetetrahydrofolate + NADPH  (cytosol)
   Genes: Campylobacter_troglodytis_MIT_05_9149A__.RAST.CDS.1122

14. GTP 7, 8-8, 9-Dihydrolase, EC 3.5.4.16
   GTP + H2O -> Formamidopyrimidine nucleoside triphosphate  (cytosol)
   Genes: Campylobacter_troglodytis_MIT_05_9149A__.RAST.CDS.2859

15. Formamidopyrimidine Nucleoside Triphosphate 7, 8-8, 9-Dihydrolase, EC 3.5.4.16
   Formamidopyrimidine nucleoside triphosphate + H2O -> 2,5-Diaminopyrimidine nucleoside triphosphate + Formate + H+  (cytosol)
   Genes: Campylobacter_troglodytis_MIT_05_9149A__.RAST.CDS.2859

16. GTP 7, 8-8, 9-Dihydrolase, EC 3.5.4.16
   2,5-Diaminopyrimidine nucleoside triphosphate -> 2,5-Diamino-6-(5-triphosphoryl-3,4-trihydroxy-2-oxopentyl)- amino-4-oxopyrimidine  (cytosol)
   Genes: Campylobacter_troglodytis_MIT_05_9149A__.RAST.CDS.2859

17. 2-Amino-4-Hydroxy-6- (Erythro-1, 2, 3-Trihydroxypropyl) Dihydropteridine Triphosphate 7, 8-8, 9-Dihydrolase, EC 3.5.4.16
   7,8-dihydroneopterin 3-triphosphate(4-) + H2O -> 2,5-Diamino-6-(5-triphosphoryl-3,4-trihydroxy-2-oxopentyl)- amino-4-oxopyrimidine  (cytosol)
   Genes: Campylobacter_troglodytis_MIT_05_9149A__.RAST.CDS.2859

Subsystem: Folate metabolism